Organism: Vaccinium macrocarpon
Source: MapMan bin assignment (PLAZA 5.0)

Genes assigned to this bin (1):
- vmacro18239

MapMan bin: Photosynthesis > photophosphorylation > photosystem II > repair and reassembly cycle > assembly factor (CYP38)
Identifier: 1.1.1.4.8
Parent bin: Photosynthesis > photophosphorylation > photosystem II > repair and reassembly cycle
